Methane metabolism - Leptothermofonsia sichuanensis
KEGG pathway lsk00680
Organism: Leptothermofonsia sichuanensis (Prokaryotes > Bacteria > Cyanobacteriota > Leptothermofonsia)
The steps and any description are KEGG's general ones. This genome's genes are matched to them by orthology.
Class: Metabolism > Energy metabolism

Methane is metabolized principally by methanotrophs and methanogens in the global carbon cycle. Methanotrophs consume methane as the only source of carbon, while methanogens produce methane as a metabolic byproduct. Methylotrophs, which are microorganisms that can obtain energy for growth by oxidizing one-carbon compounds, such as methanol and methane, are situated between methanotrophs and methanogens. Methanogens can obtain energy for growth by converting a limited number of substrates to methane under anaerobic conditions. Three types of methanogenic pathways are known: CO2 to methane, methanol to methane, and acetate to methane. Methanogens use 2-mercaptoethanesulfonate (CoM; coenzyme M) as the terminal methyl carrier in methanogenesis and have four enzymes for CoM biosynthesis. Coenzyme B-Coenzyme M heterodisulfide reductase (Hdr), requiring for the final reaction steps of methanogenic pathway, is divided into two types: cytoplasmic HdrABC in most methanogens and membrane-bound HdrED in Methanosarcina species. In methanotrophs and methyltrophs methane is oxidized to form formaldehyde, which is at the diverging point for further oxidation to CO2 for energy source and assimilation for biosynthesis. There are three pathways that convert formaldehyde to C2 or C3 compounds: serine pathway, ribulose monophosphate pathway, and xylulose monophosphate pathway. The first two pathways are found in prokaryotes and the third is found in yeast. As a special case of methylotrophs, various amines can be used as carbon sources in trimethylamine metabolism.

## Formaldehyde assimilation, serine pathway (module M00346, partly present)
(1) Glycine => L-Serine. 5,10-Methylenetetrahydrofolate + Glycine + H2O <=> Tetrahydrofolate + L-Serine (R00945, EC 2.1.2.1). Catalysed by glycine hydroxymethyltransferase: J5X98_23720.
(2) L-Serine => Hydroxypyruvate. L-Serine + Glyoxylate <=> Hydroxypyruvate + Glycine (R00588, EC 2.6.1.45). Catalysed by alanine-glyoxylate transaminase / serine-glyoxylate transaminase / serine-pyruvate transaminase: J5X98_15350.
(3) Hydroxypyruvate => D-Glycerate. Reaction R01388. No gene is listed for this step.
(4) D-Glycerate => 2-Phospho-D-glycerate. Reaction R08572. No gene is listed for this step.
(5) 2-Phospho-D-glycerate <=> Phosphoenolpyruvate. 2-Phospho-D-glycerate <=> Phosphoenolpyruvate + H2O (R00658, EC 4.2.1.11). Catalysed by enolase 1/2/3: eno (J5X98_03100).
(6) Phosphoenolpyruvate => Oxaloacetate. Orthophosphate + Oxaloacetate <=> H2O + Phosphoenolpyruvate + CO2 (R00345, EC 4.1.1.31). Catalysed by phosphoenolpyruvate carboxylase: ppc (J5X98_09500).
(7) Oxaloacetate => (S)-Malate. (S)-Malate + NAD+ <=> Oxaloacetate + NADH + H+ (R00342, EC 1.1.1.37). Catalysed by malate dehydrogenase: mdh (J5X98_10175).
(8) (S)-Malate => L-Malyl-CoA. Reaction R01256. No gene is listed for this step.
(9) L-Malyl-CoA => Glyoxylate. Reaction R00473. No gene is listed for this step.
(10) Glyoxylate => Glycine. Reaction R00588 (J5X98_15350), as in step 2 of module M00346.

## Formaldehyde assimilation, xylulose monophosphate pathway (module M00344, partly present)
(1) Formaldehyde => Glycerone. Reaction R01440. No gene is listed for this step.
(2) Glycerone => Glycerone phosphate. Reaction R01011. No gene is listed for this step.
(3) Glycerone phosphate <=> D-Fructose 1,6-bisphosphate. D-Fructose 1,6-bisphosphate <=> Glycerone phosphate + D-Glyceraldehyde 3-phosphate (R01068, EC 4.1.2.13). Catalysed by fructose-bisphosphate aldolase, class II: fba (J5X98_16575); fructose-bisphosphate aldolase, class I: J5X98_22200.
(4) D-Fructose 1,6-bisphosphate => D-Fructose 6-phosphate. D-Fructose 1,6-bisphosphate + H2O <=> D-Fructose 6-phosphate + Orthophosphate (R00762, EC 3.1.3.11). Catalysed by fructose-1,6-bisphosphatase I: fbp (J5X98_08960); fructose-1,6-bisphosphatase II / sedoheptulose-1,7-bisphosphatase: glpX (J5X98_22290).

## Further reactions
* Acetate <=> Acetyl phosphate. ATP + Acetate <=> ADP + Acetyl phosphate (R00315, EC 2.7.2.1). Catalysed by acetate kinase: J5X98_17775.
* Acetate <=> Acetyl-CoA. ATP + Acetate + CoA <=> AMP + Diphosphate + Acetyl-CoA (R00235, EC 6.2.1.1). Catalysed by acetyl-CoA synthetase: acs (J5X98_01660), J5X98_23555, J5X98_24835.
* 5-Amino-6-(1-D-ribitylamino)uracil => 5-Amino-5-(4-hydroxybenzyl)-6-(D-ribitylimino)-5,6-dihydrouracil. 5-Amino-6-(1-D-ribitylamino)uracil + L-Tyrosine + S-Adenosyl-L-methionine <=> 5-Amino-5-(4-hydroxybenzyl)-6-(D-ribitylimino)-5,6-dihydrouracil + Iminoglycine + L-Methionine + 5'-Deoxyadenosine (R12161, EC 2.5.1.147). Catalysed by 5-amino-6-(D-ribitylamino)uracil---L-tyrosine 4-hydroxyphenyl transferase: cofH (J5X98_12360).
* 5-Amino-5-(4-hydroxybenzyl)-6-(D-ribitylimino)-5,6-dihydrouracil => 7,8-Didemethyl-8-hydroxy-5-deazariboflavin. 5-Amino-5-(4-hydroxybenzyl)-6-(D-ribitylimino)-5,6-dihydrouracil + S-Adenosyl-L-methionine <=> 7,8-Didemethyl-8-hydroxy-5-deazariboflavin + Ammonia + L-Methionine + 5'-Deoxyadenosine (R12162, EC 4.3.1.32). Catalysed by 7,8-didemethyl-8-hydroxy-5-deazariboflavin synthase: cofG (J5X98_20725).
* (2R)-O-Phospho-3-sulfolactate => (2R)-3-Sulfolactate. (2R)-O-Phospho-3-sulfolactate + H2O <=> (2R)-3-Sulfolactate + Orthophosphate (R05789, EC 3.1.3.71). Catalysed by 2-phosphosulfolactate phosphatase: J5X98_17875.
* (2R)-3-Sulfolactate => 3-Sulfopyruvate. (2R)-3-Sulfolactate + NAD+ <=> 3-Sulfopyruvate + NADH + H+ (R07136, EC 1.1.1.37). Catalysed by malate dehydrogenase: mdh.
* D-Fructose 6-phosphate => D-Fructose 1,6-bisphosphate. ATP + D-Fructose 6-phosphate <=> ADP + D-Fructose 1,6-bisphosphate (R00756, EC 2.7.1.11). Catalysed by ATP-dependent phosphofructokinase / diphosphate-dependent phosphofructokinase: J5X98_08630, J5X98_16810.
* 3-Phospho-D-glycerate => 3-Phosphonooxypyruvate. 3-Phospho-D-glycerate + NAD+ <=> 3-Phosphonooxypyruvate + NADH + H+ (R01513, EC 1.1.1.95). Catalysed by D-3-phosphoglycerate dehydrogenase / 2-oxoglutarate reductase: J5X98_22740.
* L-Serine => 5,10-Methylenetetrahydromethanopterin. L-Serine + 5,6,7,8-Tetrahydromethanopterin <=> 5,10-Methylenetetrahydromethanopterin + Glycine + H2O (R09099, EC 2.1.2.1). Catalysed by glycine hydroxymethyltransferase: J5X98_23720.
* 2-Phospho-D-glycerate <=> 3-Phospho-D-glycerate (R01518, EC 5.4.2.12). Catalysed by 2,3-bisphosphoglycerate-independent phosphoglycerate mutase: J5X98_02055.
* Pyruvate => Phosphoenolpyruvate. ATP + Pyruvate + H2O <=> AMP + Phosphoenolpyruvate + Orthophosphate (R00199, EC 2.7.9.2). Catalysed by pyruvate, water dikinase: J5X98_11755, J5X98_23945, ppsA (J5X98_27030).
